Organism: Camptotheca acuminata
Source: CacuminataCyc enzyme list, placed on PMN pathways by enzyme name (computationally predicted pathway/genome database)

Reaction steps:
1. 4-coumarate + coenzyme A + ATP => (E)-4-coumaroyl-CoA + AMP + diphosphate (EC 6.2.1.12)
   enzyme: 4-coumarate--CoA ligase, encoded by CACGENE07931, CACGENE12269, CACGENE18339, CACGENE02404, CACGENE04011
2. L-quinate + (E)-4-coumaroyl-CoA => trans-5-O-(4-coumaroyl)-D-quinate + coenzyme A (EC 2.3.1.133)
   enzyme: hydroxycinnamoyl-CoA quinate hydroxycinnamoyltransferase, encoded by CACGENE16887
3. H+ + trans-5-O-(4-coumaroyl)-D-quinate + dioxygen + NADPH => chlorogenate + H2O + NADP+ (EC 1.14.13.36)
   enzyme: trans-5-O-(4-coumaroyl)-D-quinate,NADPH:oxygen oxidoreductase (3-hydroxylating), encoded by CACGENE08956, CACGENE11600, CACGENE12786
4. chlorogenate + coenzyme A <=> (E)-caffeoyl-CoA + L-quinate (EC 2.3.1)
   no enzyme is linked to this step in the database
5. shikimate + (E)-4-coumaroyl-CoA => 4-coumaroylshikimate + coenzyme A (EC 2.3.1.133)
   enzyme: shikimate O-hydroxycinnamoyltransferase, encoded by CACGENE08017, CACGENE08018, CACGENE15422, CACGENE15963, CACGENE18366, CACGENE19934, CACGENE24282
   follows step 1
6. 4-coumaroylshikimate + NADPH + dioxygen + H+ => 5-O-caffeoylshikimate + NADP+ + H2O (EC 1.14.13.36)
   enzyme: p-coumaroyl ester 3'-hydroxylase, encoded by CACGENE08956, CACGENE11600, CACGENE12786
7. 5-O-caffeoylshikimate + coenzyme A => (E)-caffeoyl-CoA + shikimate (EC 2.3.1)
   no enzyme is linked to this step in the database
8. S-adenosyl-L-methionine + (E)-caffeoyl-CoA => H+ + feruloyl-CoA + S-adenosyl-L-homocysteine (EC 2.1.1.104)
   enzyme: caffeoyl-CoA O-methyltransferase, encoded by CACGENE09630, CACGENE09631, CACGENE10287, CACGENE16005, CACGENE21628, CACGENE21790, CACGENE04089, CACGENE24738, CACGENE06853
   follows step 4
9. H+ + feruloyl-CoA + NADPH => coniferaldehyde + NADP+ + coenzyme A (EC 1.2.1.44)
   enzyme: Cinnamoyl-CoA reductase, encoded by CACGENE09439, CACGENE09834, CACGENE10051, CACGENE12412, CACGENE15162, CACGENE18377, CACGENE18378, CACGENE20386, CACGENE24292, CACGENE04775
   enzyme: cinnamoyl-CoA reductase, encoded by CACGENE02949, CACGENE04776
10. H+ + coniferaldehyde + NADPH + dioxygen => 5-hydroxy-coniferaldehyde + NADP+ + H2O (EC 1.14.13)
   enzyme: coniferyl aldehyde 5-hydroxylase, encoded by CACGENE02233, CACGENE03864
11. S-adenosyl-L-methionine + 5-hydroxy-coniferaldehyde => H+ + S-adenosyl-L-homocysteine + sinapaldehyde (EC 2.1.1.68)
   no enzyme is linked to this step in the database
12. sinapaldehyde + NADPH + H+ => sinapyl alcohol + NADP+ (EC 1.1.1.195)
   enzyme: Cinnamyl-alcohol dehydrogenase, encoded by CACGENE07267, CACGENE25572, CACGENE26012, CACGENE08933, CACGENE10315, CACGENE10438, CACGENE10439, CACGENE10440, CACGENE10441, CACGENE10442, CACGENE10443, CACGENE10444, CACGENE12938, CACGENE15264, CACGENE15265, CACGENE01040, CACGENE20309, CACGENE20310, CACGENE20311, CACGENE20312, CACGENE22491, CACGENE22604, CACGENE03578, CACGENE23221, CACGENE23806, CACGENE25194
13. coniferaldehyde + NADPH + H+ => coniferyl alcohol + NADP+ (EC 1.1.1.195, 1.1.1.194)
   enzyme: Cinnamyl-alcohol dehydrogenase, encoded by CACGENE07267, CACGENE25572, CACGENE26012, CACGENE08933, CACGENE10315, CACGENE10438, CACGENE10439, CACGENE10440, CACGENE10441, CACGENE10442, CACGENE10443, CACGENE10444, CACGENE12938, CACGENE15264, CACGENE15265, CACGENE01040, CACGENE20309, CACGENE20310, CACGENE20311, CACGENE20312, CACGENE22491, CACGENE22604, CACGENE03578, CACGENE23221, CACGENE23806, CACGENE25194
   follows step 9
14. (E)-4-coumaroyl-CoA + NADPH + H+ => 4-coumaraldehyde + NADP+ + coenzyme A (EC 1.2.1.44)
   no enzyme is linked to this step in the database
   follows step 1
15. 4-coumaraldehyde + NADPH + H+ => 4-coumaryl alcohol + NADP+ (EC 1.1.1.195)
   enzyme: Cinnamyl-alcohol dehydrogenase, encoded by CACGENE07267, CACGENE25572, CACGENE26012, CACGENE08933, CACGENE10315, CACGENE10438, CACGENE10439, CACGENE10440, CACGENE10441, CACGENE10442, CACGENE10443, CACGENE10444, CACGENE12938, CACGENE15264, CACGENE15265, CACGENE01040, CACGENE20309, CACGENE20310, CACGENE20311, CACGENE20312, CACGENE22491, CACGENE22604, CACGENE03578, CACGENE23221, CACGENE23806, CACGENE25194

Genes (65): CACGENE07931, CACGENE12269, CACGENE18339, CACGENE02404, CACGENE04011, CACGENE16887, CACGENE08956, CACGENE11600, CACGENE12786, CACGENE08017, CACGENE08018, CACGENE15422, CACGENE15963, CACGENE18366, CACGENE19934, CACGENE24282, CACGENE09630, CACGENE09631, CACGENE10287, CACGENE16005, CACGENE21628, CACGENE21790, CACGENE04089, CACGENE24738, CACGENE06853, CACGENE09439, CACGENE09834, CACGENE10051, CACGENE12412, CACGENE15162, CACGENE18377, CACGENE18378, CACGENE20386, CACGENE02949, CACGENE24292, CACGENE04775, CACGENE04776, CACGENE02233, CACGENE03864, CACGENE07267, CACGENE25572, CACGENE26012, CACGENE08933, CACGENE10315, CACGENE10438, CACGENE10439, CACGENE10440, CACGENE10441, CACGENE10442, CACGENE10443, CACGENE10444, CACGENE12938, CACGENE15264, CACGENE15265, CACGENE01040, CACGENE20309, CACGENE20310, CACGENE20311, CACGENE20312, CACGENE22491, CACGENE22604, CACGENE03578, CACGENE23221, CACGENE23806, CACGENE25194

The pathway described above is: phenylpropanoid biosynthesis

Identifier: PWY-361
Synonyms: monolignol biosynthesis; monolignols biosynthesis; lignin biosynthesis
Pathway class: Lignin Biosynthesis; Secondary Cell Wall
Linked pathways: NADPH -> (S)-malate + NADP+ => pyruvate + CO2 + NADPH; sinapaldehyde -> ferulate and sinapate biosynthesis; coniferaldehyde -> monolignol glucosides biosynthesis -> ferulate and sinapate biosynthesis; 4-coumarate -> phenylpropanoid biosynthesis, initial reactions
Evidence in the reference record: experimental
References: PMID 14503002, 11960740

Summary (from the reference record of this pathway):
Lignin is a three dimensional polymer of phenylpropanoid alcohols (monolignols). Lignin is always associated with cell wall cellulose and hemicellulose, and provides mechanical rigidity to plant-supporting and plant-conducting tissues. There are three monolignols, p-coumaryl alcohol, coniferyl alcohol, and sinapyl alcohol. The relative amounts of these monolignols found in lignin show plant specificity. Gymnosperm lignins contain mainly coniferyl alcohol, angiosperm lignins contain both coniferyl alcohol and sinapyl alcohol, whereas all three types of monolignols are found within lignins of grasses. The transport of monolignols to the cell wall and their lignification to lignin is poorly understood. These events possibly involve glucosylation. Lignification is possibly catalyzed by peroxidase. In the past decade, the lignin biosynthesis pathway has been redrawn several times based on new genetic and biochemical evidences. The pathway depicted here only illustrates the major routes to lignin monomers.
